Path2Models BMID000000140792: Nicotinate and nicotinamide metabolism
Organism: Drosophila sechellia
11 reactions and 12 genes.
The model assigns no subsystems; reactions are grouped by the KEGG pathway of their KEGG reaction, so a group may be only a fragment of its pathway. Arrows are two-way because the pipeline did not curate directions.

reaction | equation | compartment | EC | gene rule | PMID
MNXR3856_i: Nicotinate D-ribonucleoside:orthophosphate ribosyltransferase | H(+) + nicotinate + alpha-D-ribose 1-phosphate(2-) <=> beta-D-ribosylnicotinate + phosphate | intracellular | 2.4.2.1 | LOC6610491 [Dsec_GM14117] or LOC6615762 [Dsec_GM15517] | -
MNXR3870_i: Nicotinate D-ribonucleotide phosphohydrolase | nicotinate beta-D-ribonucleotide + H2O <=> beta-D-ribosylnicotinate + phosphate | intracellular | 3.1.3.5 | LOC6617625 [Dsec_GM11455] or cN-IIIB [Dsec_GM18318] or veil [Dsec_GM21781] or NT5E-2 [Dsec_GM21782] or Nt5b [Dsec_GM22819] | -
MNXR55749_i: Nicotinate D-ribonucleotide:diphosphate phosphoribosyltransferase | H(+) + nicotinate + 5-phosphoribosyl diphosphate <=> diphosphate(3-) + nicotinate beta-D-ribonucleotide | intracellular | 2.4.2.11 | Naprt [Dsec_GM18107] | -
MNXR3836_i: ATP:nicotinamide-nucleotide adenylyltransferase | H(+) + nicotinate beta-D-ribonucleotide + ATP <=> diphosphate(3-) + deamido-NAD(2-) | intracellular | 2.7.7.1, 2.7.7.18 | Nmnat [Dsec_GM26649] | -
MNXR33034_i: Deamido-NAD+:L-glutamine amido-ligase (AMP-forming) | H2O + ATP + deamido-NAD(2-) + L-glutamine zwitterion <=> H(+) + diphosphate(3-) + AMP + NAD(+) + L-glutamate | intracellular | 6.3.1.5, 6.3.5.1 | Nadsyn [Dsec_GM17596] | -
MNXR3827_i: ATP:nicotinamide-nucleotide adenylyltransferase | H(+) + ATP + beta-nicotinamide D-ribonucleotide <=> diphosphate(3-) + NAD(+) | intracellular | 2.7.7.1, 2.7.7.18 | Nmnat [Dsec_GM26649] | -
MNXR3759_i: ATP:NAD+ 2'-phosphotransferase | H(+) + NADP(+) + ADP <=> ATP + NAD(+) | intracellular | 2.7.1.23 | Dsec_GM20268 or Dsec_GM20270 | -
MNXR3769_i: deamido-NAD+:ammonia ligase (AMP-forming) | H(+) + diphosphate(3-) + AMP + NAD(+) <=> NH4(+) + ATP + deamido-NAD(2-) | intracellular | 6.3.1.5, 6.3.5.1 | Nadsyn [Dsec_GM17596] | -
MNXR3771_i: NADPH:NAD+ oxidoreductase | NADPH + NAD(+) <=> NADH(2-) + NADP(+) | intracellular | 1.6.1.1, 1.6.1.2 | Dsec_GM20268 or Dsec_GM20270 | -
MNXR15016_i: Nicotinamide ribonucleotide phosphohydrolase | H2O + beta-nicotinamide D-ribonucleotide <=> beta-nicotinamide D-riboside + phosphate | intracellular | 3.1.3.5 | LOC6617625 [Dsec_GM11455] or cN-IIIB [Dsec_GM18318] or veil [Dsec_GM21781] or NT5E-2 [Dsec_GM21782] or Nt5b [Dsec_GM22819] | -
MNXR4360_i: N-Ribosylnicotinamide:orthophosphate ribosyltransferase | H(+) + nicotinamide + alpha-D-ribose 1-phosphate(2-) <=> beta-nicotinamide D-riboside + phosphate | intracellular | 2.4.2.1 | LOC6610491 [Dsec_GM14117] or LOC6615762 [Dsec_GM15517] | -